# Arginine biosynthesis - Amedibacterium intestinale JCM 30884
KEGG pathway aarg00220
Organism: Amedibacterium intestinale JCM 30884 (Prokaryotes > Bacteria > other Bacillota > Amedibacterium)
Projected from a reference pathway through KEGG orthologs, so not all of it need apply to this organism.
Class: Metabolism > Amino acid metabolism

## Reactions
- Ammonia => L-Glutamine. ATP + L-Glutamate + Ammonia <=> ADP + Orthophosphate + L-Glutamine (R00253, EC 6.3.1.2). Catalysed by glutamine synthetase: Aargi30884_10610.
- L-Glutamine => Carbamoyl phosphate. 2 ATP + L-Glutamine + HCO3- + H2O <=> 2 ADP + Orthophosphate + L-Glutamate + Carbamoyl phosphate (R00575, EC 6.3.5.5). Catalysed by carbamoyl-phosphate synthase large subunit: carB (Aargi30884_09510); carbamoyl-phosphate synthase small subunit: carA (Aargi30884_09520).
- L-Glutamate <=> Ammonia. L-Glutamate + NADP+ + H2O <=> 2-Oxoglutarate + Ammonia + NADPH + H+ (R00248, EC 1.4.1.4). Catalysed by glutamate dehydrogenase (NADP+): gdhA (Aargi30884_02580).
- L-Glutamine => Ammonia. L-Glutamine + H2O <=> L-Glutamate + Ammonia (R00256, EC 6.3.5.5). Catalysed by carbamoyl-phosphate synthase large subunit: carB; carbamoyl-phosphate synthase small subunit: carA.
